Organism: Dokdonia sp. MED134
Source: GCF_000152925Cyc (gene list; steps from MetaCyc) (computationally predicted pathway/genome database)

Steps:
1. fumarate + H2O <=> (S)-malate (EC 4.2.1.2)
   follows step 10
2. (S)-malate + NAD+ <=> oxaloacetate + NADH + H+ (EC 1.1.1.37)
3. an electron-transfer quinone + (S)-malate [in] <=> an electron-transfer quinol + oxaloacetate [in] (EC 1.1.5.4; location: inner membrane (sensu Gram-negative Bacteria))
   follows step 1
4. acetyl-CoA + H2O + oxaloacetate => citrate + coenzyme A + H+ (EC 2.3.3.3, 2.3.3.16, 2.3.3.1)
   follows step 2
5. citrate <=> cis-aconitate + H2O (EC 4.2.1.3)
6. cis-aconitate + H2O <=> D-threo-isocitrate (EC 4.2.1.3)
7. D-threo-isocitrate + NADP+ <=> 2-oxoglutarate + CO2 + NADPH (EC 1.1.1.42)
8. 2-oxoglutarate + coenzyme A + NAD+ => succinyl-CoA + CO2 + NADH (EC 1.2.1.105)
9. succinyl-CoA + ADP + phosphate <=> succinate + coenzyme A + ATP (EC 6.2.1.5)
10. an electron-transfer quinone + succinate [in] <=> an electron-transfer quinol + fumarate [in] (EC 1.3.5.1; location: inner membrane (sensu Gram-negative Bacteria))

Genes (12): MED134_RS00265, MED134_RS13495, MED134_RS07635, MED134_RS12385, MED134_RS00865, MED134_RS01760, MED134_RS13925, MED134_RS11265, MED134_RS12780, sdhA, MED134_RS11000, MED134_RS10990

The pathway described above is: TCA cycle I (prokaryotic)

Identifier: TCA
Synonyms: tricarboxylic acid cycle; citric acid cycle; Krebs cycle; Szent-Gyorgyi-Krebs cycle
Pathway class: TCA cycle
Part of: superpathway of glyoxylate bypass and TCA
Linked pathways: acetyl-CoA -> Fatty Acid Degradation -> pyruvate decarboxylation to acetyl CoA I
Expected taxonomic range: Bacteria; Archaea
Key reactions: 2-oxoglutarate dehydrogenase complex
References: PMID 7242661, 3332993, 16746397, 16746585, 16747930, 3333001, 6378912, 3889909, 3332995

Summary (from the reference record of this pathway):
General Background

The TCA pathway is a catabolic pathway of aerobic respiration that generates both energy and reducing power. In addition, it is also the first step in generating precursors for biosynthesis. The pathway is very common, and a variation of it exists in practically all aerobic living organisms [PMID 16746397, 16746585, 16747930].

The input to the cycle is acetyl-CoA, an activated form of acetate that is generated by the degradation of carbohydrates, fats and proteins. A common source of acetyl-coA is pyruvate, which is generated by glycolysis and converted to acetyl-CoA by the pyruvate dehydrogenase complex.

In every turn the TCA cycle converts one molecule of acetyl-CoA into two CO2 molecules, reduces a total of four molecules of either NAD+, NADP+, or quinone to NADH, NADPH and quinol, respectively, and phosphorylates one molecule of GDP to GTP.

The reduced molecules of NADH/NADPH/quinol that are formed by the TCA cycle serve as electron donors for oxidative phosphorylation (see for example aerobic respiration I (cytochrome c)). In that process the electrons flow to a terminal acceptor, powering on their way proton pumps that trasport protons across the cytoplasmic or mitochondrial membranes, generating a proton motive force (PMF). As the protons return to their original location, they power ATPase enzymes that phosphorylate ADP molecules to ATP. The total energy gained from the complete breakdown of one molecule of glucose by glycolysis, the TCA cycle, and oxidative phosphorylation equals about 30 ATP molecules in eukaryotes.

The name of the TCA (short for tricarboxylic acid) cycle is derived from the fact that the first step in the pathway is attachment of acetyl-coA to citrate, an acid with three carboxylate groups. The pathway is also known as the citric acid cycle, and as the Szent-Gyorgyi-Krebs cycle (or just the Krebs cycle), named after the scientists who described it.

Some organisms possess a truncated version of the TCA cycle, known as the glyoxylate cycle, that converts acetyl-CoA to biosynthetic intermediates without the loss of CO2 [PMID 6378912, 3333001, 3332993].

About This Pathway

This is a common variation of the pathway that occurs in many bacteria and archaea. There are a few small differences between this prokaryotic version of the cycle and the version found in most eukaryotes (see TCA cycle II (plants and fungi)). In this pathway, an NADP-dependent enzyme ( EC 1.1.1.42) catalyzes the dehydrogenation of D-threo-isocitrate to 2-oxoglutarate, while eukaryotes employ an NAD+-dependent enzyme ( EC 1.1.1.41). Another difference is that while in most eukaryotes the conversion of (S)-malate to oxaloacetate is catalyzed only by an NAD-dependent enzyme ( EC 1.1.1.37), prokaryotes that employ this variation of the TCA cycle possess an alternative quinone-dependent enzyme ( EC 1.1.5.4).

While the pathway is most common in heterotrophic bacteria and arachaea, there is evidence for its presence in some facultatively autotrophic archaea when growing under heterotrophic conditions.

In Escherichia coli, when acetate is the carbon source, citrate synthase is rate-limiting for the TCA cycle [PMID 3889909, 3332995].
